Isopentenyl diphosphate biosynthesis via mevalonate pathway in Acinonyx jubatus

Class: Isoprenoid biosynthesis. Proteins placed by automatic annotation (unreviewed entries).

Sub-pathway: isopentenyl diphosphate from (R)-mevalonate
Step 2 of 3: phosphomevalonate kinase (EC 2.7.4.2). Genes: PMVK (A0A6J1YI57)
  (R)-5-phosphomevalonate + ATP = (R)-5-diphosphomevalonate + ADP [RHEA:16341]
